Organism: Mycobacterium ostraviense. Proteins placed by automatic annotation (unreviewed entries).

Sub-pathway: pyridoxal 5'-phosphate from pyridoxine 5'-phosphate
Step 1 of 1: pyridoxal 5'-phosphate synthase (EC 1.4.3.5). Genes: pdxH (A4G28_09625, A0A163Y2G3)
  pyridoxine 5'-phosphate + O2 = pyridoxal 5'-phosphate + H2O2 [RHEA:15149]
  pyridoxamine 5'-phosphate + O2 + H2O = pyridoxal 5'-phosphate + H2O2 + NH4(+) [RHEA:15817]

Pathway: pyridoxal 5'-phosphate salvage (cofactor metabolism) in Mycobacterium ostraviense.
